Ectoine biosynthesis in Mesobacillus persicus

Class: Amine and polyamine biosynthesis. Proteins placed by automatic annotation (unreviewed entries).

Sub-pathway: L-ectoine from L-aspartate 4-semialdehyde
Step 1 of 3: diaminobutyrate--2-oxoglutarate transaminase (EC 2.6.1.76). Genes: SAMN05192533_11353 (A0A1H8GJ58)
  L-2,4-diaminobutanoate + 2-oxoglutarate = L-aspartate 4-semialdehyde + L-glutamate [RHEA:11160]
Step 2 of 3: diaminobutyrate acetyltransferase (EC 2.3.1.178). Genes: ectA (SAMN05192533_11352, A0A1H8GIJ6)
  L-2,4-diaminobutanoate + acetyl-CoA = (2S)-4-acetamido-2-aminobutanoate + CoA + H(+) [RHEA:16901]
Step 3 of 3: ectoine synthase (EC 4.2.1.108). Genes: ectC (SAMN05192533_11354, A0A1H8GI57)
  (2S)-4-acetamido-2-aminobutanoate = L-ectoine + H2O [RHEA:17281]
